A KEGG organism pathway
Organism: Thiocystis violascens (Prokaryotes > Bacteria > other Gammaproteobacteria > Thiocystis)
Derived from the reference map by orthology, which does not show that the pathway is active here.

Reaction sequence 1
Step 1: Malonyl-[acyl-carrier protein] => Malonyl-[acp] methyl ester. S-Adenosyl-L-methionine + Malonyl-[acyl-carrier protein] <=> S-Adenosyl-L-homocysteine + Malonyl-[acp] methyl ester (R09543, EC 2.1.1.197). Catalysed by malonyl-CoA O-methyltransferase: Thivi_1765.
Step 2: Malonyl-[acp] methyl ester => 3-Ketoglutaryl-[acp] methyl ester. Malonyl-[acp] methyl ester + Malonyl-[acyl-carrier protein] <=> 3-Ketoglutaryl-[acp] methyl ester + CO2 + Acyl-carrier protein (R10115, EC 2.3.1.179, 2.3.1.41). Catalysed by 3-oxoacyl-[acyl-carrier-protein] synthase I: Thivi_2254; 3-oxoacyl-[acyl-carrier-protein] synthase II: Thivi_0020.
Step 3: 3-Ketoglutaryl-[acp] methyl ester => 3-Hydroxyglutaryl-[acp] methyl ester. 3-Ketoglutaryl-[acp] methyl ester + NADPH + H+ <=> 3-Hydroxyglutaryl-[acp] methyl ester + NADP+ (R10116, EC 1.1.1.100). Catalysed by 3-oxoacyl-[acyl-carrier protein] reductase: Thivi_0018, Thivi_3267.
Step 4: 3-Hydroxyglutaryl-[acp] methyl ester => Enoylglutaryl-[acp] methyl ester. 3-Hydroxyglutaryl-[acp] methyl ester <=> Enoylglutaryl-[acp] methyl ester + H2O (R10117, EC 4.2.1.59). Catalysed by 3-hydroxyacyl-[acyl-carrier-protein] dehydratase: Thivi_2250, Thivi_2756.
Step 5: Enoylglutaryl-[acp] methyl ester => Glutaryl-[acp] methyl ester. Enoylglutaryl-[acp] methyl ester + NADPH + H+ <=> Glutaryl-[acp] methyl ester + NADP+ (R10118, EC 1.3.1.10). Catalysed by enoyl-[acyl-carrier protein] reductase I: Thivi_0899, Thivi_0978.
Step 6: Glutaryl-[acp] methyl ester => 3-Ketopimeloyl-[acp] methyl ester. Glutaryl-[acp] methyl ester + Malonyl-[acyl-carrier protein] <=> 3-Ketopimeloyl-[acp] methyl ester + CO2 + Acyl-carrier protein (R10119, EC 2.3.1.179, 2.3.1.41). Catalysed by 3-oxoacyl-[acyl-carrier-protein] synthase I: Thivi_2254; 3-oxoacyl-[acyl-carrier-protein] synthase II: Thivi_0020.
Step 7: 3-Ketopimeloyl-[acp] methyl ester => 3-Hydroxypimeloyl-[acp] methyl ester. 3-Ketopimeloyl-[acp] methyl ester + NADPH + H+ <=> 3-Hydroxypimeloyl-[acp] methyl ester + NADP+ (R10120, EC 1.1.1.100). Catalysed by 3-oxoacyl-[acyl-carrier protein] reductase: Thivi_0018, Thivi_3267.
Step 8: 3-Hydroxypimeloyl-[acp] methyl ester => Enoylpimeloyl-[acp] methyl ester. 3-Hydroxypimeloyl-[acp] methyl ester <=> Enoylpimeloyl-[acp] methyl ester + H2O (R10121, EC 4.2.1.59). Catalysed by 3-hydroxyacyl-[acyl-carrier-protein] dehydratase: Thivi_2250, Thivi_2756.
Step 9: Enoylpimeloyl-[acp] methyl ester => Pimeloyl-[acyl-carrier protein] methyl ester. Enoylpimeloyl-[acp] methyl ester + NADPH + H+ <=> Pimeloyl-[acyl-carrier protein] methyl ester + NADP+ (R10122, EC 1.3.1.10). Catalysed by enoyl-[acyl-carrier protein] reductase I: Thivi_0899, Thivi_0978.
Step 10: Pimeloyl-[acyl-carrier protein] methyl ester => Pimeloyl-[acyl-carrier protein]. Pimeloyl-[acyl-carrier protein] methyl ester + H2O <=> Pimeloyl-[acyl-carrier protein] + Methanol (R09725, EC 3.1.1.85). Catalysed by pimeloyl-[acyl-carrier protein] methyl ester esterase: Thivi_1764.

Reaction sequence 2
Step 1: Pimeloyl-[acyl-carrier protein] => 8-Amino-7-oxononanoate. Pimeloyl-[acyl-carrier protein] + L-Alanine <=> 8-Amino-7-oxononanoate + Acyl-carrier protein + CO2 (R10124, EC 2.3.1.47). Catalysed by 8-amino-7-oxononanoate synthase: Thivi_1763.
Step 2: New starting compound: Pimeloyl-CoA => 8-Amino-7-oxononanoate. Pimeloyl-CoA + L-Alanine <=> 8-Amino-7-oxononanoate + CoA + CO2 (R03210, EC 2.3.1.47). Catalysed by 8-amino-7-oxononanoate synthase: Thivi_1763.
Step 3: 8-Amino-7-oxononanoate => 7,8-Diaminononanoate. S-Adenosyl-L-methionine + 8-Amino-7-oxononanoate <=> S-Adenosyl-4-methylthio-2-oxobutanoate + 7,8-Diaminononanoate (R03231, EC 2.6.1.62). Catalysed by adenosylmethionine---8-amino-7-oxononanoate aminotransferase: Thivi_4332.
Step 4: 7,8-Diaminononanoate => Dethiobiotin. ATP + 7,8-Diaminononanoate + CO2 <=> ADP + Orthophosphate + Dethiobiotin (R03182, EC 6.3.3.3). Catalysed by dethiobiotin synthetase: Thivi_1766.
Step 5: Dethiobiotin => Biotin. Dethiobiotin + Sulfur donor + 2 S-Adenosyl-L-methionine + 2 e- + 2 H+ <=> Biotin + 2 L-Methionine + 2 5'-Deoxyadenosine (R01078, EC 2.8.1.6). Catalysed by biotin synthase: Thivi_1762.

Further reactions
* 8-Amino-7-(carboxyamino)nonanoate => Dethiobiotin. 8-Amino-7-(carboxyamino)nonanoate + ATP <=> Dethiobiotin + ADP + Orthophosphate (R12934, EC 6.3.3.3). Catalysed by dethiobiotin synthetase: Thivi_1766.
* Biotin => Biotinyl-5'-AMP. ATP + Biotin <=> Diphosphate + Biotinyl-5'-AMP (R01074, EC 6.3.4.15). Catalysed by BirA family transcriptional regulator, biotin operon repressor / biotin---[acetyl-CoA-carboxylase] ligase: Thivi_0684.
* Biotinyl-5'-AMP => Holo-[carboxylase]. Biotinyl-5'-AMP + Apo-[carboxylase] <=> AMP + Holo-[carboxylase] (R05145, EC 6.3.4.15). Catalysed by BirA family transcriptional regulator, biotin operon repressor / biotin---[acetyl-CoA-carboxylase] ligase: Thivi_0684.

The pathway described above: Biotin metabolism - Thiocystis violascens
KEGG pathway tvi00780
Class: Metabolism > Metabolism of cofactors and vitamins

Biotin (vitamin H or vitamin B7) is the essential cofactor of biotin-dependent carboxylases, such as pyruvate carboxylase and acetyl-CoA carboxylase. Mammals cannot synthesize biotin, while in bacteria, fungi, and plants it is synthesized from pimelate thioester through different pathways. In E. coli and many organisms, pimelate thioester is derived from malonyl-ACP. The pathway starts with the methylation to malonyl-ACP methyl ester, followed by the fatty acid chain elongation cycle to form pimeloyl-ACP methyl ester, which is then demethylated to form pimeloyl-ACP. Pimeloyl-ACP is converted to biotin through the final four steps in the biotin bicyclic ring assembly, which are conserved among biotin-producing organisms. In B. subtilis, biotin is derived from pimeloyl-ACP formed by oxidative cleavage of long-chain acyl-ACPs. Some bacteria synthesize biotin from pimeloyl-CoA derived from pimelate. Biotin is covalently attached to biotin-dependent carboxylase by biotin protein ligase, also known as holocarboxylase synthase in mammals, to form an active holocarboxylase. After degradation of the biotinylated carboxylase into biocytin, it is further degraded by biotinidase to release free biotin, which is recycled in holocarboxylase synthesis. Biotin is catabolized by beta-oxidation of the valeric acid side chain or oxidation of sulfur in the heterocyclic ring.

Modules complete in this genome
* Biotin biosynthesis, pimeloyl-ACP/CoA => biotin (M00123)
* Pimeloyl-ACP biosynthesis, BioC-BioH pathway, malonyl-ACP => pimeloyl-ACP (M00572)
